Pathway: Sulfur relay system - Thermotoga maritima MSB8
KEGG pathway tmi04122
Organism: Thermotoga maritima MSB8 (Prokaryotes > Bacteria > Thermotogota > Thermotoga)
Genes are placed on KEGG's reference pathway by orthology. The organism may not use every step.
Class: Genetic Information Processing > Folding, sorting and degradation

Ubiquitin and ubiquitin-like proteins (Ubls) are signalling messengers that control many cellular functions, such as cell proliferation, apoptosis, and DNA repair. It is suggested that Ub-protein modification evolved from prokaryotic sulfurtransfer systems. Molybdenum cofactor (Moco) and thiamin are sulfur-containing cofactors whose biosynthesis includes a key sulfur transfer step that uses unique sulfur carrier proteins, MoaD and ThiS. Ubiquitin, MoaD, and ThiS are all structurally related proteins whose C-termini are activated through adenylation by homologous E1-like enzymes. s2T biosynthesis may share similar chemistry with Moco and thiamin synthesis. In Saccharomyces cerevisiae, Urm1 and Uba4 function as part of a ubl protein conjugation system, though they have sequence homology to bacterial sulfur-transfer enzymes and the ability to function in sulfur transfer.

[Interactions and regulation (reference wiring, genes placed by orthology)]
* THEMA_05780 [iscS] activates THEMA_05770 [thiI].

[Genes]
* THEMA_05780: cysteine desulfurase [K04487; EC 2.8.1.7]
* THEMA_02075: thiouridylase [K00566; EC 2.8.1.13]
* THEMA_05770: thiamine biosynthesis protein ThiI [K03151; EC 2.8.1.4]
